Organism: Allium sativum
Source: MapMan bin assignment (PLAZA 5.0)

Genes assigned to this bin (2):
- Asa5G01571
- Asa6G00205

MapMan bin: Vesicle trafficking > post-Golgi trafficking > clathrin coated vesicle (CCV) machinery > TPLATE cargo co-adaptor complex > component TML
Identifier: 22.3.1.7.2
Parent bin: Vesicle trafficking > post-Golgi trafficking > clathrin coated vesicle (CCV) machinery > TPLATE cargo co-adaptor complex
